Biotin metabolism - Hyphomicrobium sp. MC1
KEGG pathway hmc00780
Organism: Hyphomicrobium sp. MC1 (Prokaryotes > Bacteria > Alphaproteobacteria > Hyphomicrobium)
Projected from a reference pathway through KEGG orthologs, so not all of it need apply to this organism.
Class: Metabolism > Metabolism of cofactors and vitamins

Biotin (vitamin H or vitamin B7) is the essential cofactor of biotin-dependent carboxylases, such as pyruvate carboxylase and acetyl-CoA carboxylase. Mammals cannot synthesize biotin, while in bacteria, fungi, and plants it is synthesized from pimelate thioester through different pathways. In E. coli and many organisms, pimelate thioester is derived from malonyl-ACP. The pathway starts with the methylation to malonyl-ACP methyl ester, followed by the fatty acid chain elongation cycle to form pimeloyl-ACP methyl ester, which is then demethylated to form pimeloyl-ACP. Pimeloyl-ACP is converted to biotin through the final four steps in the biotin bicyclic ring assembly, which are conserved among biotin-producing organisms. In B. subtilis, biotin is derived from pimeloyl-ACP formed by oxidative cleavage of long-chain acyl-ACPs. Some bacteria synthesize biotin from pimeloyl-CoA derived from pimelate. Biotin is covalently attached to biotin-dependent carboxylase by biotin protein ligase, also known as holocarboxylase synthase in mammals, to form an active holocarboxylase. After degradation of the biotinylated carboxylase into biocytin, it is further degraded by biotinidase to release free biotin, which is recycled in holocarboxylase synthesis. Biotin is catabolized by beta-oxidation of the valeric acid side chain or oxidation of sulfur in the heterocyclic ring.

Biotin biosynthesis, pimeloyl-ACP/CoA => biotin (module M00123, complete in this genome):
(1) Pimeloyl-[acyl-carrier protein] => 8-Amino-7-oxononanoate. Pimeloyl-[acyl-carrier protein] + L-Alanine <=> 8-Amino-7-oxononanoate + Acyl-carrier protein + CO2 (R10124, EC 2.3.1.47). Catalysed by 8-amino-7-oxononanoate synthase: HYPMC_4437.
(2) New starting compound: Pimeloyl-CoA => 8-Amino-7-oxononanoate. Pimeloyl-CoA + L-Alanine <=> 8-Amino-7-oxononanoate + CoA + CO2 (R03210, EC 2.3.1.47). Catalysed by 8-amino-7-oxononanoate synthase: HYPMC_4437.
(3) 8-Amino-7-oxononanoate => 7,8-Diaminononanoate. S-Adenosyl-L-methionine + 8-Amino-7-oxononanoate <=> S-Adenosyl-4-methylthio-2-oxobutanoate + 7,8-Diaminononanoate (R03231, EC 2.6.1.62). Catalysed by adenosylmethionine---8-amino-7-oxononanoate aminotransferase: HYPMC_4439.
(4) 7,8-Diaminononanoate => Dethiobiotin. ATP + 7,8-Diaminononanoate + CO2 <=> ADP + Orthophosphate + Dethiobiotin (R03182, EC 6.3.3.3). Catalysed by dethiobiotin synthetase: bioD (HYPMC_4438).
(5) Dethiobiotin => Biotin. Dethiobiotin + Sulfur donor + 2 S-Adenosyl-L-methionine + 2 e- + 2 H+ <=> Biotin + 2 L-Methionine + 2 5'-Deoxyadenosine (R01078, EC 2.8.1.6). Catalysed by biotin synthase: bioB (HYPMC_4436).

Pimeloyl-ACP biosynthesis, BioC-BioH pathway, malonyl-ACP => pimeloyl-ACP (module M00572, partly present):
(1) Malonyl-[acyl-carrier protein] => Malonyl-[acp] methyl ester. Reaction R09543. No gene is listed for this step.
(2) Malonyl-[acp] methyl ester => 3-Ketoglutaryl-[acp] methyl ester. Malonyl-[acp] methyl ester + Malonyl-[acyl-carrier protein] <=> 3-Ketoglutaryl-[acp] methyl ester + CO2 + Acyl-carrier protein (R10115, EC 2.3.1.179, 2.3.1.41). Catalysed by 3-oxoacyl-[acyl-carrier-protein] synthase I: fabB (HYPMC_4755); 3-oxoacyl-[acyl-carrier-protein] synthase II: fabF (HYPMC_0073), fabF (HYPMC_2052).
(3) 3-Ketoglutaryl-[acp] methyl ester => 3-Hydroxyglutaryl-[acp] methyl ester. 3-Ketoglutaryl-[acp] methyl ester + NADPH + H+ <=> 3-Hydroxyglutaryl-[acp] methyl ester + NADP+ (R10116, EC 1.1.1.100). Catalysed by 3-oxoacyl-[acyl-carrier protein] reductase: HYPMC_0653, HYPMC_3781, HYPMC_3790, fabG (HYPMC_2049), HYPMC_2229, HYPMC_0036.
(4) 3-Hydroxyglutaryl-[acp] methyl ester => Enoylglutaryl-[acp] methyl ester. 3-Hydroxyglutaryl-[acp] methyl ester <=> Enoylglutaryl-[acp] methyl ester + H2O (R10117, EC 4.2.1.59). Catalysed by 3-hydroxyacyl-[acyl-carrier-protein] dehydratase: fabZ (HYPMC_2862).
(5) Enoylglutaryl-[acp] methyl ester => Glutaryl-[acp] methyl ester. Enoylglutaryl-[acp] methyl ester + NADPH + H+ <=> Glutaryl-[acp] methyl ester + NADP+ (R10118, EC 1.3.1.10). Catalysed by enoyl-[acyl-carrier protein] reductase I: fabI (HYPMC_2947), fabI (HYPMC_4042), fabI (HYPMC_4756).
(6) Glutaryl-[acp] methyl ester => 3-Ketopimeloyl-[acp] methyl ester. Glutaryl-[acp] methyl ester + Malonyl-[acyl-carrier protein] <=> 3-Ketopimeloyl-[acp] methyl ester + CO2 + Acyl-carrier protein (R10119, EC 2.3.1.179, 2.3.1.41). Catalysed by 3-oxoacyl-[acyl-carrier-protein] synthase I: fabB; 3-oxoacyl-[acyl-carrier-protein] synthase II: fabF.
(7) 3-Ketopimeloyl-[acp] methyl ester => 3-Hydroxypimeloyl-[acp] methyl ester. 3-Ketopimeloyl-[acp] methyl ester + NADPH + H+ <=> 3-Hydroxypimeloyl-[acp] methyl ester + NADP+ (R10120, EC 1.1.1.100). Catalysed by 3-oxoacyl-[acyl-carrier protein] reductase: HYPMC_0653, HYPMC_3781, HYPMC_3790, fabG, HYPMC_2229, HYPMC_0036.
(8) 3-Hydroxypimeloyl-[acp] methyl ester => Enoylpimeloyl-[acp] methyl ester. 3-Hydroxypimeloyl-[acp] methyl ester <=> Enoylpimeloyl-[acp] methyl ester + H2O (R10121, EC 4.2.1.59). Catalysed by 3-hydroxyacyl-[acyl-carrier-protein] dehydratase: fabZ.
(9) Enoylpimeloyl-[acp] methyl ester => Pimeloyl-[acyl-carrier protein] methyl ester. Enoylpimeloyl-[acp] methyl ester + NADPH + H+ <=> Pimeloyl-[acyl-carrier protein] methyl ester + NADP+ (R10122, EC 1.3.1.10). Catalysed by enoyl-[acyl-carrier protein] reductase I: fabI.
(10) Pimeloyl-[acyl-carrier protein] methyl ester => Pimeloyl-[acyl-carrier protein]. Reaction R09725. No gene is listed for this step.

Further reactions:
  8-Amino-7-(carboxyamino)nonanoate => Dethiobiotin. 8-Amino-7-(carboxyamino)nonanoate + ATP <=> Dethiobiotin + ADP + Orthophosphate (R12934, EC 6.3.3.3). Catalysed by dethiobiotin synthetase: bioD.
  Biotin => Biotinyl-5'-AMP. ATP + Biotin <=> Diphosphate + Biotinyl-5'-AMP (R01074, EC 6.3.4.15). Catalysed by BirA family transcriptional regulator, biotin operon repressor / biotin---[acetyl-CoA-carboxylase] ligase: HYPMC_2884.
  Biotinyl-5'-AMP => Holo-[carboxylase]. Biotinyl-5'-AMP + Apo-[carboxylase] <=> AMP + Holo-[carboxylase] (R05145, EC 6.3.4.15). Catalysed by BirA family transcriptional regulator, biotin operon repressor / biotin---[acetyl-CoA-carboxylase] ligase: HYPMC_2884.

Modules complete in this genome:
  Biotin biosynthesis, pimeloyl-ACP/CoA => biotin (M00123)
